Organism: Blumeria hordei DH14. Proteins placed by automatic annotation (unreviewed entries).

Member: succinate-semialdehyde dehydrogenase (NAD(+)) (EC 1.2.1.24); succinate-semialdehyde dehydrogenase [NAD(P)(+)] (EC 1.2.1.16); succinate-semialdehyde dehydrogenase (NADP(+)) (EC 1.2.1.79). Genes: BGHDH14_bgh00150 (N1JCY7)
  succinate semialdehyde + NAD(+) + H2O = succinate + NADH + 2 H(+) [RHEA:13217]
  succinate semialdehyde + NADP(+) + H2O = succinate + NADPH + 2 H(+) [RHEA:13213]

Pathway: 4-aminobutanoate degradation (amino-acid degradation) in Blumeria hordei DH14.
